Organism: Marivita hallyeonensis. Proteins placed by automatic annotation (unreviewed entries).

Sub-pathway: D-alanine from L-alanine
Step 1 of 1: alanine racemase (EC 5.1.1.1). Genes: SAMN05443551_3114 (A0A1M5VW69)
  L-alanine = D-alanine [RHEA:20249]

Pathway: D-alanine biosynthesis (amino-acid biosynthesis) in Marivita hallyeonensis.
